Organism: Ceratocystis fimbriata CBS 114723. Proteins placed by automatic annotation (unreviewed entries).

Sub-pathway: prephenate from chorismate
Step 1 of 1: chorismate mutase (EC 5.4.99.5). Genes: ARO7 (CFIMG_001401RA, A0A2C5X3F1)
  chorismate = prephenate [RHEA:13897]

Pathway: prephenate biosynthesis (metabolic intermediate biosynthesis) in Ceratocystis fimbriata CBS 114723.
